EMBL GEMs Richelia intracellularis HH01: Tyrosine, Tryptophan, and Phenylalanine Metabolism
Organism: Richelia intracellularis HH01
16 reactions and 17 genes.
The model file names no subsystems; reactions are grouped by the subsystem or pathway that their identifiers have in BiGG, VMH, KEGG or MetaCyc, so a group may be only a fragment of its pathway.

- D-Erythrose 4-phosphate + H2O + Phosphoenolpyruvate -> 2-Dehydro-3-deoxy-D-arabino-heptonate 7-phosphate + Phosphate in the cytosol. 3-deoxy-D-arabino-heptulosonate 7-phosphate synthetase (EC 2.5.1.54), encoded by WP_008232553.1.
- 2-Dehydro-3-deoxy-D-arabino-heptonate 7-phosphate -> 3-Dehydroquinate + Phosphate in the cytosol. 3-dehydroquinate synthase (EC 4.2.3.4), encoded by WP_008235900.1.
- 3-Dehydroquinate -> 3-Dehydroshikimate + H2O in the cytosol. 3-dehydroquinate dehydratase, irreversible (EC 4.2.1.10), encoded by WP_044304565.1 or WP_044304922.1.
- 3-Dehydroshikimate + H+ + Nicotinamide adenine dinucleotide phosphate - reduced <-> Nicotinamide adenine dinucleotide phosphate + Shikimate in the cytosol. Shikimate dehydrogenase (EC 1.1.1.282), encoded by WP_044304944.1.
- ATP + Shikimate -> ADP + H+ + Shikimate 5-phosphate in the cytosol. Shikimate kinase (EC 2.7.1.71), encoded by WP_044304861.1.
- Phosphoenolpyruvate + Shikimate 5-phosphate <-> 5-O-(1-Carboxyvinyl)-3-phosphoshikimate + Phosphate in the cytosol. 3-phosphoshikimate 1-carboxyvinyltransferase (EC 2.5.1.19), encoded by WP_008232683.1.
- 5-O-(1-Carboxyvinyl)-3-phosphoshikimate -> Chorismate + Phosphate in the cytosol. Chorismate synthase (EC 4.2.3.5), encoded by WP_008231904.1.
- Chorismate + L-Glutamine -> Anthranilate + L-Glutamate + H+ + Pyruvate in the cytosol. Anthranilate synthase (EC 4.1.3.27), encoded by WP_008233196.1.
- Anthranilate + 5-Phospho-alpha-D-ribose 1-diphosphate -> Diphosphate + N-(5-Phospho-D-ribosyl)anthranilate in the cytosol. Anthranilate phosphoribosyltransferase (EC 2.4.2.18), encoded by WP_008233196.1.
- N-(5-Phospho-D-ribosyl)anthranilate -> 1-(2-Carboxyphenylamino)-1-deoxy-D-ribulose 5-phosphate in the cytosol. Phosphoribosylanthranilate isomerase (irreversible) (EC 5.3.1.24), encoded by WP_008234482.1.
- 1-(2-Carboxyphenylamino)-1-deoxy-D-ribulose 5-phosphate + H+ -> C'-(3-Indolyl)-glycerol 3-phosphate + CO2 + H2O in the cytosol. Indole-3-glycerol-phosphate synthase (EC 4.1.1.48), encoded by WP_008235287.1.
- C'-(3-Indolyl)-glycerol 3-phosphate + L-Serine -> Glyceraldehyde 3-phosphate + H2O + L-Tryptophan in the cytosol. Tryptophan synthase (indoleglycerol phosphate) (EC 4.2.1.20), no gene assigned.
- 2-Oxoglutarate + L-Phenylalanine <-> L-Glutamate + Phenylpyruvate in the cytosol. Phenylalanine transaminase (EC 2.6.1.9), encoded by WP_008232691.1 or WP_008233213.1 or WP_008235104.1 or WP_052312026.1.
- 2-Oxoglutarate + L-Tyrosine <-> 3-(4-Hydroxyphenyl)pyruvate + L-Glutamate in the cytosol. Tyrosine transaminase (EC 2.6.1.1, 2.6.1.5, 2.6.1.57), encoded by WP_008232691.1 or WP_008233213.1 or WP_008235104.1 or WP_052312026.1.
- Chorismate -> Prephenate in the cytosol. Chorismate mutase (EC 5.4.99.5), encoded by WP_008230355.1.
- H+ + Prephenate -> CO2 + H2O + Phenylpyruvate in the cytosol. Prephenate dehydratase (EC 4.2.1.91), encoded by WP_008232932.1.